L-rhamnose degradation in Meridianimarinicoccus aquatilis

Class: Carbohydrate degradation. Proteins placed by automatic annotation (unreviewed entries).

Sub-pathway: glycerone phosphate from L-rhamnose
Step 1 of 3: L-rhamnose isomerase (EC 5.3.1.14). Genes: rhaA (E2L05_18455, A0A4R6AQS0)
  L-rhamnopyranose = L-rhamnulose [RHEA:23160]
